Pathway: Cyanoamino acid metabolism - Streptomyces spongiicola
KEGG pathway sspo00460
Organism: Streptomyces spongiicola (Prokaryotes > Bacteria > Actinomycetota > Streptomyces)
The steps and any description are KEGG's general ones. This genome's genes are matched to them by orthology.
Class: Metabolism > Metabolism of other amino acids

Reactions
  Formamide => Ammonia. Formamide + H2O <=> Formate + Ammonia (R00524, EC 3.5.1.49). Catalysed by formamidase: DDQ41_00280.
  L-Asparagine => L-Aspartate. L-Asparagine + H2O <=> L-Aspartate + Ammonia (R00485, EC 3.5.1.1). Catalysed by L-asparaginase: DDQ41_14940, DDQ41_26735.
  3-Cyano-L-alanine => gamma-Glutamyl-beta-cyanoalanine. 3-Cyano-L-alanine + L-Glutamate <=> gamma-Glutamyl-beta-cyanoalanine + H2O (R03970, EC 2.3.2.2). Catalysed by gamma-glutamyltranspeptidase / glutathione hydrolase: ggt (DDQ41_23530).
  3-Aminopropiononitrile => gamma-Glutamyl-beta-aminopropiononitrile. 3-Aminopropiononitrile + L-Glutamate <=> gamma-Glutamyl-beta-aminopropiononitrile + H2O (R03971, EC 2.3.2.2). Catalysed by gamma-glutamyltranspeptidase / glutathione hydrolase: ggt.
  Dhurrin => (S)-4-Hydroxymandelonitrile. Dhurrin + H2O <=> (S)-4-Hydroxymandelonitrile + beta-D-Glucose (R10035, EC 3.2.1.21). Catalysed by beta-glucosidase: DDQ41_07575.
  Glycine <=> L-Serine. 5,10-Methylenetetrahydrofolate + Glycine + H2O <=> Tetrahydrofolate + L-Serine (R00945, EC 2.1.2.1). Catalysed by glycine hydroxymethyltransferase: DDQ41_19880, DDQ41_20350.
  Prunasin => Mandelonitrile. Prunasin + H2O <=> Mandelonitrile + D-Glucose (R02558, EC 3.2.1.21). Catalysed by beta-glucosidase: DDQ41_07575.
  Amygdalin => Prunasin. Prunasin + D-Glucose <=> Amygdalin + H2O (R02985, EC 3.2.1.21). Catalysed by beta-glucosidase: DDQ41_07575.
  Lotaustralin => (2R)-2-Hydroxy-2-methylbutanenitrile. Lotaustralin + H2O <=> (2R)-2-Hydroxy-2-methylbutanenitrile + beta-D-Glucose (R10039, EC 3.2.1.21). Catalysed by beta-glucosidase: DDQ41_07575.
  Linamarin => Acetone cyanohydrin. Linamarin + H2O <=> Acetone cyanohydrin + beta-D-Glucose (R10040, EC 3.2.1.21). Catalysed by beta-glucosidase: DDQ41_07575.
